Menaquinone biosynthesis in Leptospira ryugenii

Class: Quinol/quinone metabolism. Proteins placed by automatic annotation (unreviewed entries).

Sub-pathway: menaquinol from 1,4-dihydroxy-2-naphthoate
Step 2 of 2: demethylmenaquinone methyltransferase (EC 2.1.1.163). Genes: ubiE (LPTSP4_35460, A0A2P2E563)
  a 2-demethylmenaquinol + S-adenosyl-L-methionine = a menaquinol + S-adenosyl-L-homocysteine + H(+) [RHEA:42640]

Not placed at a step:
Member: 5,8-dihydroxy-2-naphthoate synthase (EC 4.1.99.29). Genes: mqnD (LPTSP4_34640, A0A2P2E4Z0)
  cyclic dehypoxanthinylfutalosinate = 1,4-dihydroxy-6-naphthoate + dihydroxyacetone [RHEA:33087]
Member: chorismate dehydratase (EC 4.2.1.151). Genes: mqnA (LPTSP4_06640, A0A2P2DWZ3)
  chorismate = 3-[(1-carboxyvinyl)-oxy]benzoate + H2O [RHEA:40051]
Other members. Genes: LPTSP4_11800 (A0A2P2DYF3), LPTSP4_11770 (A0A2P2DYF6)
